A KEGG organism pathway
Organism: Symmachiella dynata (Prokaryotes > Bacteria > Planctomycetota > Symmachiella)
The steps and any description are KEGG's general ones. This genome's genes are matched to them by orthology.

[Reactions]
- 3-Cyano-L-alanine => gamma-Glutamyl-beta-cyanoalanine. 3-Cyano-L-alanine + L-Glutamate <=> gamma-Glutamyl-beta-cyanoalanine + H2O (R03970, EC 2.3.2.2). Catalysed by gamma-glutamyltranspeptidase / glutathione hydrolase: ggt_1 (Mal52_10810), ywrD (Mal52_46150), ggt_2 (Mal52_52690).
- 3-Aminopropiononitrile => gamma-Glutamyl-beta-aminopropiononitrile. 3-Aminopropiononitrile + L-Glutamate <=> gamma-Glutamyl-beta-aminopropiononitrile + H2O (R03971, EC 2.3.2.2). Catalysed by gamma-glutamyltranspeptidase / glutathione hydrolase: ggt_1, ywrD, ggt_2.
- Glycine <=> L-Serine. 5,10-Methylenetetrahydrofolate + Glycine + H2O <=> Tetrahydrofolate + L-Serine (R00945, EC 2.1.2.1). Catalysed by glycine hydroxymethyltransferase: glyA (Mal52_20360).

The pathway described above: Cyanoamino acid metabolism - Symmachiella dynata
KEGG pathway sdyn00460
Class: Metabolism > Metabolism of other amino acids
